Pathway: Ether lipid metabolism - Nitrogeniibacter mangrovi
KEGG pathway azq00565
Organism: Nitrogeniibacter mangrovi (Prokaryotes > Bacteria > Betaproteobacteria > Nitrogeniibacter)
Projected from a reference pathway through KEGG orthologs, so not all of it need apply to this organism.
Class: Metabolism > Lipid metabolism

Reactions:
  O-1-Alk-1-enyl-2-acyl-sn-glycero-3-phosphoethanolamine => 1-(1-Alkenyl)-sn-glycero-3-phosphoethanolamine. O-1-Alk-1-enyl-2-acyl-sn-glycero-3-phosphoethanolamine + H2O <=> 1-(1-Alkenyl)-sn-glycero-3-phosphoethanolamine + Carboxylate (R07379, EC 3.1.1.4). Catalysed by phospholipase A1/A2: G3580_15630.
  1-Radyl-2-acyl-sn-glycero-3-phosphocholine => 1-Organyl-2-lyso-sn-glycero-3-phosphocholine. 1-Radyl-2-acyl-sn-glycero-3-phosphocholine + H2O <=> 1-Organyl-2-lyso-sn-glycero-3-phosphocholine + Carboxylate (R07387, EC 3.1.1.4). Catalysed by phospholipase A1/A2: G3580_15630.
